# Phytohormone action > strigolactone > perception and signal transduction > signal transducer (DLK2)

Organism: Cucumis sativus L.
Source: MapMan bin assignment (PLAZA 5.0)

Genes assigned to this bin (1):
- CsaV3_1G030830

Identifier: 11.9.2.5
Parent bin: Phytohormone action > strigolactone > perception and signal transduction
